# Sulfur metabolism - Dechloromonas aquae
KEGG pathway daj00920
Organism: Dechloromonas aquae (Prokaryotes > Bacteria > Betaproteobacteria > Dechloromonas)
The steps and any description are KEGG's general ones. This genome's genes are matched to them by orthology.
Only part of this genome's gene assignments is listed here.
Class: Metabolism > Energy metabolism

## Cysteine biosynthesis, serine => cysteine (module M00021, complete in this genome)
1) L-Serine => O-Acetyl-L-serine. L-Serine + Acetyl-CoA <=> O-Acetyl-L-serine + CoA (R00586, EC 2.3.1.30). Catalysed by serine O-acetyltransferase: cysE (VX159_09000).
2) O-Acetyl-L-serine + Hydrogen sulfide => L-Cysteine. O-Acetyl-L-serine + Hydrogen sulfide <=> L-Cysteine + Acetate (R00897, EC 2.5.1.47). Catalysed by cysteine synthase: cysK (VX159_00555).

## Assimilatory sulfate reduction, sulfate => H2S (module M00176, complete in this genome)
1) Sulfate <=> Adenylyl sulfate. ATP + Sulfate <=> Diphosphate + Adenylyl sulfate (R00529, EC 2.7.7.4). Catalysed by sulfate adenylyltransferase subunit 2: cysD (VX159_10710).
2) Adenylyl sulfate => 3'-Phosphoadenylyl sulfate. ATP + Adenylyl sulfate <=> ADP + 3'-Phosphoadenylyl sulfate (R00509, EC 2.7.1.25). Catalysed by adenylylsulfate kinase: cysC (VX159_05955).
3) 3'-Phosphoadenylyl sulfate => Sulfite. Reaction R02021.
4) Sulfite <=> Hydrogen sulfide. Reaction R00858 or R00859.

## Further reactions
Thiosulfate => Sulfate. Thiosulfate + 5 H2O + 8 Ferricytochrome c <=> 2 Sulfate + 8 Ferrocytochrome c + 10 H+ (R10151). Catalysed by S-sulfosulfanyl-L-cysteine sulfohydrolase: soxB (VX159_11820); sulfane dehydrogenase subunit SoxC: soxC (VX159_11840); sulfur-oxidizing protein SoxZ: soxZ (VX159_11665), soxZ (VX159_11825); S-disulfanyl-L-cysteine oxidoreductase SoxD: VX159_11835.
Thiosulfate => Sulfite. Thiosulfate + Cyanide ion <=> Sulfite + Thiocyanate (R01931, EC 2.8.1.1). Catalysed by thiosulfate/3-mercaptopyruvate sulfurtransferase: VX159_11460.

## Other genes on the map
cysT (VX159_13650): sulfate/thiosulfate transport system permease protein [K02046]

## Modules complete in this genome
Cysteine biosynthesis, serine => cysteine (M00021)
Assimilatory sulfate reduction, sulfate => H2S (M00176)
